UDP-N-acetyl-alpha-D-glucosamine biosynthesis in Salix brachista

Class: Nucleotide-sugar biosynthesis. Proteins placed by automatic annotation (unreviewed entries).

Sub-pathway: N-acetyl-alpha-D-glucosamine 1-phosphate from alpha-D-glucosamine 6-phosphate (route I)
Step 1 of 2: glucosamine-phosphate N-acetyltransferase (EC 2.3.1.4). Genes: DKX38_028249 (A0A5N5JA97)
  D-glucosamine 6-phosphate + acetyl-CoA = N-acetyl-D-glucosamine 6-phosphate + CoA + H(+) [RHEA:10292]
Step 2 of 2: phosphoacetylglucosamine mutase (EC 5.4.2.3). Genes: DKX38_001121 (A0A5N5P3V2)
  N-acetyl-alpha-D-glucosamine 1-phosphate = N-acetyl-D-glucosamine 6-phosphate [RHEA:23804]

Not placed at a step:
Other members. Genes: DKX38_029480 (A0A5N5J0V3)
